# Trehalose Degradation I (Low Osmolarity) (SMP0347544, PW353309)

Organism: Lautropia mirabilis ATCC 51599
Category: Metabolite Pathway / Metabolic
Propagated by homology from SMP0002109

## Reactions among these elements
1. β-D-Glucopyranuronic acid + Adenosine triphosphate => Glucose 6-phosphate + Adenosine diphosphate + Hydrogen Ion; catalyst: glucokinase
2. β-D-Glucose 6-phosphate => Glucose 6-phosphate

## Proteins
Alpha amylase, catalytic domain protein; Glucokinase; Phosphoenolpyruvate--protein phosphotransferase

## Genes in the diagram
ptsP

## Compounds and other labels in the diagram
Adenosine diphosphate; Adenosine triphosphate; Glucose 6-phosphate; Hydrogen Ion; Phosphate; Water; α,α-trehalose; α,α-Trehalose 6-phosphate; β-D-Glucopyranuronic acid; β-D-Glucose 6-phosphate

## Description
In E.coli, trehalose can be only synthesized with high osmolarity, and if the osmolarity is low, then the source of trehalose can be only obtained from external via transportation with trehalose PTS permease. However, sugar can be degraded with both low or high osmolarity in E.coli. Glucokinase can phosphorylate free gluocose into glucose-6-phosphate and both glucose-6-phosphate moieties enter glycolysis.